7,8-dihydroneopterin triphosphate biosynthesis in Gordonibacter urolithinfaciens

Class: Cofactor biosynthesis. Proteins placed by automatic annotation (unreviewed entries).

Sub-pathway: 7,8-dihydroneopterin triphosphate from GTP
Step 1 of 1: GTP cyclohydrolase I (EC 3.5.4.16). Genes: folE (GO738_13225, A0A6N8IK67)
  GTP + H2O = 7,8-dihydroneopterin 3'-triphosphate + formate + H(+) [RHEA:17473]
